One subsystem of 2763672.3 (emmamglass/ProbioticsAndWomensHealth), a genome-scale metabolic model of Simiaoa sunii: 5 reactions and 19 genes.
The model file names no subsystems; reactions are grouped by the subsystem or pathway that their identifiers have in BiGG, VMH, KEGG or MetaCyc, so a group may be only a fragment of its pathway.
Gene identifiers with a prefix, such as ert:EUR_01350, appear to be sequence matches in KEGG and can belong to other species.

reaction | equation | compartment | EC | gene rule | PMID
Digalactosylceramide galactohydrolase | Digalactosylceramide + H2O <-> beta D-Galactose + Cerebroside | cytosol | 3.2.1.22 | ert:EUR_01350 or rho:RHOM_06425 or rim:ROI_36280 | -
Sulfatide sulfohydrolase | Sulfatide + H2O <-> Sulfate + H+ + Cerebroside | cytosol | 3.1.6.1, 3.1.6.8 | hrr:HZS55_14625 or vir:X953_15095 | -
Acylneuraminyl hydrolase | 5-acetamido-3,5-dideoxy-D-glycero-beta-D-galacto-non-2-ulopyranosonate + Cerebroside <-> GM4 + H2O | cytosol | 3.2.1.18 | dfe:Dfer_3517 | -
R06099 | LacCer + H2O <-> Glucocerebroside + alpha-D-Galactose | cytosol | 3.2.1.23 | hlr:HALLA_21085 or fpal:HYN49_04050 or tsc:TSC_c19250 or rho:RHOM_10625 or byl:A4V09_08790 or fmg:HYN48_03960 or rix:RO1_10620 or meku:HUW50_16155 or lrs:PX52LOC_03356 or cpy:Cphy_2025 or cle:Clole_0250 or psn:Pedsa_3402 | -
D-Glucosyl-N-acylsphingosine glucohydrolase | H2O + Glucocerebroside <-> Ceramide + ALPHA-D-GLUCOSE | cytosol | 3.2.1.45 | palb:EJC50_25800 | -

Subsystem: Sphingolipid metabolism